7,8-dihydroneopterin triphosphate biosynthesis in Sinomonas atrocyanea

Class: Cofactor biosynthesis. Proteins placed by automatic annotation (unreviewed entries).

Sub-pathway: 7,8-dihydroneopterin triphosphate from GTP
Step 1 of 1: GTP cyclohydrolase I (EC 3.5.4.16). Genes: folE (SA2016_0272, A0A126ZV63)
  GTP + H2O = 7,8-dihydroneopterin 3'-triphosphate + formate + H(+) [RHEA:17473]
